ecModel_batch_improved (Yeast-Species-GEMs, ec_Zygosaccharomyces_rouxii_GEM): Vitamin B6 metabolism
Organism: Zygosaccharomyces rouxii
9 reactions and 4 genes.

1. 4-hydroxy-L-threonine synthase (r_0069), EC 4.2.3.1
   4-(phosphonooxy)-L-threonine + H2O → 4-hydroxy-L-threonine + phosphate  (cytoplasm)
   Genes: C5DVQ5_ZYGRC

2. pyridoxamine 5'-phosphate oxidase (r_0954), EC 1.4.3.5
   H2O + oxygen + pyridoxamine 5'-phosphate → ammonium + hydrogen peroxide + pyridoxal 5'-phosphate  (cytoplasm)
   Genes: C5DPI9_ZYGRC

3. pyridoxine 5'-phosphate oxidase (reversible) (r_0955_REV), EC 1.4.3.5
   hydrogen peroxide + pyridoxal 5'-phosphate → oxygen + pyridoxine 5'-phosphate  (cytoplasm)
   Genes: C5DPI9_ZYGRC

4. pyridoxine 5'-phosphate oxidase (r_0955), EC 1.4.3.5
   oxygen + pyridoxine 5'-phosphate → hydrogen peroxide + pyridoxal 5'-phosphate  (cytoplasm)
   Genes: C5DPI9_ZYGRC

5. pyridoxine oxidase (r_0956), EC 1.4.3.5
   oxygen + pyridoxine → hydrogen peroxide + pyridoxal  (cytoplasm)
   Genes: C5DPI9_ZYGRC

6. pyridoxal oxidase (r_0953), EC 1.4.3.5
   ammonium + 2 H2O + 0.5 oxygen + pyridoxal → 2 hydrogen peroxide + pyridoxamine  (cytoplasm)
   Genes: C5DPI9_ZYGRC

7. threonine synthase (r_1041), EC 4.2.3.1
   H2O + O-phospho-L-homoserine → L-threonine + phosphate  (cytoplasm)
   Genes: C5DVQ5_ZYGRC

8. pyridoxine kinase (r_2029), EC 2.7.1.35
   ATP + pyridoxine → ADP + H+ + pyridoxine 5'-phosphate  (cytoplasm)
   Genes: C5DXH0_ZYGRC

9. phosphoserine transaminase (No1) (r_0918No1)
   3-phospho-hydroxypyruvate + L-glutamate + 1.225e-05 prot_C5DWG5 → 2-oxoglutarate + 3-phospho-serine  (cytoplasm)
   Genes: C5DWG5_ZYGRC

Genes: C5DVQ5_ZYGRC, C5DPI9_ZYGRC, C5DXH0_ZYGRC, C5DWG5_ZYGRC